Lipid IV(A) biosynthesis in Aeromonas dhakensis

Class: Glycolipid biosynthesis. Proteins placed by automatic annotation (unreviewed entries).

Sub-pathway: lipid IV(A) from (3R)-3-hydroxytetradecanoyl-[acyl-carrier-protein] and UDP-N-acetyl-alpha-D-glucosamine
Step 1 of 6: acyl-[acyl-carrier-protein]--UDP-N-acetylglucosamine O-acyltransferase (EC 2.3.1.129). Genes: lpxA (HMPREF1171_02333, K1JJC6)
  a (3R)-hydroxyacyl-[ACP] + UDP-N-acetyl-alpha-D-glucosamine = a UDP-3-O-[(3R)-3-hydroxyacyl]-N-acetyl-alpha-D-glucosamine + holo-[ACP] [RHEA:67812]
Step 2 of 6: UDP-3-O-acyl-N-acetylglucosamine deacetylase (EC 3.5.1.108). Genes: lpxC (HMPREF1171_03067, K1JG95)
  a UDP-3-O-[(3R)-3-hydroxyacyl]-N-acetyl-alpha-D-glucosamine + H2O = a UDP-3-O-[(3R)-3-hydroxyacyl]-alpha-D-glucosamine + acetate [RHEA:67816]
Step 4 of 6: UDP-2,3-diacylglucosamine diphosphatase (EC 3.6.1.54). Genes: lpxH (HMPREF1171_01911, K1J7U0)
  UDP-2-N,3-O-bis[(3R)-3-hydroxytetradecanoyl]-alpha-D-glucosamine + H2O = 2-N,3-O-bis[(3R)-3-hydroxytetradecanoyl]-alpha-D-glucosaminyl 1-phosphate + UMP + 2 H(+) [RHEA:25213]
Step 6 of 6: tetraacyldisaccharide 4'-kinase (EC 2.7.1.130). Genes: lpxK (HMPREF1171_01924, K1JLU1)
  a lipid A disaccharide + ATP = a lipid IVA + ADP + H(+) [RHEA:67840]
